Ectoine biosynthesis in Amycolatopsis lurida NRRL 2430

Class: Amine and polyamine biosynthesis. Proteins placed by automatic annotation (unreviewed entries).

Sub-pathway: L-ectoine from L-aspartate 4-semialdehyde
Step 1 of 3: diaminobutyrate--2-oxoglutarate transaminase (EC 2.6.1.76). Genes: BB31_08845 (A0A2P2FXL1)
  L-2,4-diaminobutanoate + 2-oxoglutarate = L-aspartate 4-semialdehyde + L-glutamate [RHEA:11160]
Step 2 of 3: diaminobutyrate acetyltransferase (EC 2.3.1.178). Genes: ectA (BB31_08840, A0A2P2FXL2)
  L-2,4-diaminobutanoate + acetyl-CoA = (2S)-4-acetamido-2-aminobutanoate + CoA + H(+) [RHEA:16901]
Step 3 of 3: ectoine synthase (EC 4.2.1.108). Genes: ectC (BB31_08850, A0A2P2FXL3)
  (2S)-4-acetamido-2-aminobutanoate = L-ectoine + H2O [RHEA:17281]
